L-leucine biosynthesis in Thioclava pacifica DSM 10166

Class: Amino-acid biosynthesis. Proteins placed by automatic annotation (unreviewed entries).

Sub-pathway: L-leucine from 3-methyl-2-oxobutanoate
Step 1 of 4: 2-isopropylmalate synthase (EC 2.3.3.13). Genes: leuA (TP2_12700, A0A074JPF4)
  3-methyl-2-oxobutanoate + acetyl-CoA + H2O = (2S)-2-isopropylmalate + CoA + H(+) [RHEA:21524]
Step 2 of 4: 3-isopropylmalate dehydratase (EC 4.2.1.33). Genes: leuD (TP2_05495, A0A074J9T5), leuC (TP2_05490, A0A074JES0)
  (2R,3S)-3-isopropylmalate = (2S)-2-isopropylmalate [RHEA:32287]
Step 3 of 4: 3-isopropylmalate dehydrogenase (EC 1.1.1.85). Genes: leuB (TP2_05525, A0A074JYF9)
  (2R,3S)-3-isopropylmalate + NAD(+) = 4-methyl-2-oxopentanoate + CO2 + NADH [RHEA:32271]
Step 4 of 4: branched-chain-amino-acid transaminase (EC 2.6.1.42). Genes: ilvE (TP2_00460, A0A074JHQ1)
  L-valine + 2-oxoglutarate = 3-methyl-2-oxobutanoate + L-glutamate [RHEA:24813]
  L-leucine + 2-oxoglutarate = 4-methyl-2-oxopentanoate + L-glutamate [RHEA:18321]
  L-isoleucine + 2-oxoglutarate = (S)-3-methyl-2-oxopentanoate + L-glutamate [RHEA:24801]
